A KEGG organism pathway
Organism: Megalobrama amblycephala (Wuchang bream) (Eukaryotes > Animals > Fishes > Cypriniformes) (part 2 of 2)
The steps and any description are KEGG's general ones. This genome's genes are matched to them by orthology.

## Genes
  kitb (125272588): KIT proto-oncogene, receptor tyrosine kinase b isoform X1 [K05091; EC 2.7.10.1]
  flt3 (125258183): receptor-type tyrosine-protein kinase FLT3 [K05092; EC 2.7.10.1]
  kdrl (125258789): vascular endothelial growth factor receptor kdr-like isoform X1 [K05096; EC 2.7.10.1]
  flt1 (125257778): LOW QUALITY PROTEIN: vascular endothelial growth factor receptor 1 [K05096; EC 2.7.10.1]
  flt4 (125259137): vascular endothelial growth factor receptor 3 isoform X1 [K05097; EC 2.7.10.1]
  kdr (125277993): LOW QUALITY PROTEIN: vascular endothelial growth factor receptor 2 [K05098; EC 2.7.10.1]
  met (125246846): hepatocyte growth factor receptor isoform X1 [K05099; EC 2.7.10.1]
  tek (125266198): tyrosine-protein kinase receptor Tie-2 [K05121; EC 2.7.10.1]
  epha2a (125273478): ephrin type-A receptor 2a isoform X1 [K05103; EC 2.7.10.1]
  epha2b (125259922): ephrin type-A receptor 2 [K05103; EC 2.7.10.1]
  ret (125276928): proto-oncogene tyrosine-protein kinase receptor Ret isoform X1 [K05126; EC 2.7.10.1]
  grb2a (125273837): growth factor receptor-bound protein 2a [K04364]
  grb2b (125250125): growth factor receptor-bound protein 2b [K04364]
  sos1 (125274479): son of sevenless homolog 1 isoform X1 [K03099]
  sos2 (125277302): son of sevenless homolog 2 [K03099]
  hrasb (125265127): HRas proto-oncogene, GTPase b [K02833]
  hrasa (125247376): HRas proto-oncogene, GTPase a [K02833]
  zgc:55558 (125279450): GTPase KRas [K07827]
  kras (125246538): GTPase KRas isoform X1 [K07827]
  nras (125279259): GTPase NRas [K07828]
  rras2 (125264644): ras-related protein R-Ras2 isoform X1 [K07830]
  rras (125277285): ras-related protein R-Ras [K07830]
  mrasa (125270285): ras-related protein M-Ras [K07831]
  mrasb (125263680): ras-related protein M-Ras [K07831]
  araf (125266490): serine/threonine-protein kinase A-Raf [K08845; EC 2.7.11.1]
  braf (125246121): serine/threonine-protein kinase B-raf isoform X1 [K04365; EC 2.7.11.1]
  raf1a (125259699): LOW QUALITY PROTEIN: raf-1 proto-oncogene, serine/threonine kinase a [K04366; EC 2.7.11.1]
  raf1b (125256524): RAF proto-oncogene serine/threonine-protein kinase isoform X1 [K04366; EC 2.7.11.1]
  map2k1 (125253954): LOW QUALITY PROTEIN: dual specificity mitogen-activated protein kinase kinase 1 [K04368; EC 2.7.12.2]
  map2k2a (125263787): dual specificity mitogen-activated protein kinase kinase 2a [K04369; EC 2.7.12.2]
  map2k2b (125250873): dual specificity mitogen-activated protein kinase kinase 2b [K04369; EC 2.7.12.2]
  lamtor3 (125276554): ragulator complex protein LAMTOR3 [K04370]
  mapk1 (125267337): mitogen-activated protein kinase 1 isoform X1 [K04371; EC 2.7.11.24]
  mapk3 (125275450): mitogen-activated protein kinase 3 [K04371; EC 2.7.11.24]
  mknk2b (125279338): MAP kinase-interacting serine/threonine-protein kinase 2b isoform X1 [K04372; EC 2.7.11.1]
  mknk2a (125250586): MAP kinase-interacting serine/threonine-protein kinase 2a [K04372; EC 2.7.11.1]
  mknk1 (125256350): LOW QUALITY PROTEIN: MAP kinase-interacting serine/threonine-protein kinase 1 [K04372; EC 2.7.11.1]
  rps6ka3a (125266612): ribosomal protein S6 kinase alpha-1 [K04373; EC 2.7.11.1]
  rps6ka1 (125269144): ribosomal protein S6 kinase alpha-1 isoform X1 [K04373; EC 2.7.11.1]
  rps6ka3b (125257578): ribosomal protein S6 kinase alpha-3 isoform X1 [K04373; EC 2.7.11.1]
  rps6kal (125261084): ribosomal protein S6 kinase alpha-6 isoform X1 [K04373; EC 2.7.11.1]
  rps6ka2 (125277432): ribosomal protein S6 kinase alpha-2 isoform X1 [K04373; EC 2.7.11.1]
  atf4b (125273291): activating transcription factor 4b [K04374]
  atf4a (125274434): cyclic AMP-dependent transcription factor ATF-4 [K04374]
  elk1 (125279522): ETS domain-containing protein Elk-1 isoform X1 [K04375]
  elk4 (125256583): ETS domain-containing protein Elk-4 isoform X1 [K04376]
  myca (125258151): transcriptional regulator Myc-A [K04377]
  mycb (125251860): transcriptional regulator Myc-B [K04377]
  srfa (125254512): serum response factor a isoform X1 [K04378]
  srfb (125276515): serum response factor b isoform X1 [K04378]
  fosab (125278491): v-fos FBJ murine osteosarcoma viral oncogene homolog Ab [K04379]
  si:ch211-153j24.3 (125278492): protein c-Fos isoform X1 [K04379]
  fosaa (125268283): protein c-Fos isoform X1 [K04379]
  maptb (125272541): microtubule-associated protein tau isoform X1 [K04380]
  mapta (125255272): microtubule-associated protein tau isoform X1 [K04380]
  stmn1b (125243374): stathmin 1b [K04381]
  stmn1a (125275255): stathmin 1a [K04381]
  125261869: cytosolic phospholipase A2 gamma-like isoform X1 [K16342; EC 3.1.1.4]
  125261870: cytosolic phospholipase A2 gamma-like isoform X1 [K16342; EC 3.1.1.4]
  125262001: cytosolic phospholipase A2 gamma-like isoform X1 [K16342; EC 3.1.1.4]
  pla2g4ab (125278200): cytosolic phospholipase A2 isoform X1 [K16342; EC 3.1.1.4]
  125245073: cytosolic phospholipase A2 gamma-like [K16342; EC 3.1.1.4]
  125246655: cytosolic phospholipase A2 gamma-like [K16342; EC 3.1.1.4]
  125266030: cytosolic phospholipase A2 gamma-like [K16342; EC 3.1.1.4]
  125266031: cytosolic phospholipase A2 gamma-like [K16342; EC 3.1.1.4]
  125266034: cytosolic phospholipase A2 zeta-like [K16342; EC 3.1.1.4]
  125266162: cytosolic phospholipase A2 gamma-like [K16342; EC 3.1.1.4]
  125266251: cytosolic phospholipase A2 gamma-like [K16342; EC 3.1.1.4]
  125266252: cytosolic phospholipase A2 gamma-like [K16342; EC 3.1.1.4]
  125266253: cytosolic phospholipase A2 gamma-like [K16342; EC 3.1.1.4]
  125266254: cytosolic phospholipase A2 gamma-like isoform X1 [K16342; EC 3.1.1.4]
  125266255: cytosolic phospholipase A2 gamma-like [K16342; EC 3.1.1.4]
  125266256: cytosolic phospholipase A2 gamma-like [K16342; EC 3.1.1.4]
  125266257: cytosolic phospholipase A2 gamma-like isoform X1 [K16342; EC 3.1.1.4]
  125266258: cytosolic phospholipase A2 gamma-like isoform X1 [K16342; EC 3.1.1.4]
  125266259: cytosolic phospholipase A2 gamma-like [K16342; EC 3.1.1.4]
  125266261: cytosolic phospholipase A2 gamma-like isoform X1 [K16342; EC 3.1.1.4]
  125266268: cytosolic phospholipase A2 gamma-like [K16342; EC 3.1.1.4]
  125266277: cytosolic phospholipase A2 gamma-like isoform X1 [K16342; EC 3.1.1.4]
  125266278: cytosolic phospholipase A2 gamma-like [K16342; EC 3.1.1.4]
  125266279: cytosolic phospholipase A2 gamma-like isoform X1 [K16342; EC 3.1.1.4]
  125266336: cytosolic phospholipase A2 gamma-like isoform X1 [K16342; EC 3.1.1.4]
  pla2g4aa (125250122): cytosolic phospholipase A2 [K16342; EC 3.1.1.4]
  pla2g4f.2 (125268789): cytosolic phospholipase A2 delta isoform X1 [K16342; EC 3.1.1.4]
  pla2g4f.1 (125268790): cytosolic phospholipase A2 zeta [K16342; EC 3.1.1.4]
  tnfa (125274751): tumor necrosis factor a (TNF superfamily, member 2) [K03156]
  125262403: interleukin-1 beta-like [K04519]
  125262404: interleukin-1 beta-like [K04519]
  tgfb1b (125252540): transforming growth factor beta-1 proprotein [K13375]
  tgfb1a (125249338): transforming growth factor, beta 1a isoform X1 [K13375]
  tgfb2 (125242838): transforming growth factor beta-2 proprotein [K13376]
  tgfb5 (125275660): transforming growth factor beta-2 proprotein [K13376]
  tgfb3 (125268277): transforming growth factor beta-3 proprotein [K13377]
  tnfrsf1a (125244232): tumor necrosis factor receptor superfamily member 1A [K03158]
  125270894: interleukin-1 receptor type 1-like [K04386]
  125270896: interleukin-1 receptor type 2-like isoform X1 [K04386]
  il1rl2 (125270897): interleukin-1 receptor type 1 [K04386]
  125248378: interleukin-1 receptor accessory protein isoform X1 [K04723]
  tgfbr1a (125250115): TGF-beta receptor type-1a [K04674; EC 2.7.11.30]
  tgfbr1b (125257625): TGF-beta receptor type-1b [K04674; EC 2.7.11.30]
  tgfbr2b (125243030): TGF-beta receptor type-2 isoform X1 [K04388; EC 2.7.11.30]
  tgfbr2l (125270567): TGF-beta receptor type-2 [K04388; EC 2.7.11.30]
  faslg (125279072): tumor necrosis factor ligand superfamily member 6 [K04389]
  fas (125268751): tumor necrosis factor receptor superfamily member 6 isoform X1 [K04390]
  125259154: ras-related C3 botulinum toxin substrate 1-like [K04392]
  125271174: ras-related C3 botulinum toxin substrate 1-like [K04392]
  rac1l (125271298): ras-related C3 botulinum toxin substrate 1 [K04392]
  125252961: ras-related C3 botulinum toxin substrate 1-like [K04392]
  rac1a (125254945): ras-related C3 botulinum toxin substrate 1 [K04392]
  rac1b (125268403): ras-related C3 botulinum toxin substrate 1b [K04392]
  125260328: ras-related C3 botulinum toxin substrate 1-like isoform X1 [K04392]
  rac2 (125276092): ras-related C3 botulinum toxin substrate 2 [K07860]
  rac3a (125271584): ras-related C3 botulinum toxin substrate 3a [K07861]
  rac3b (125255025): ras-related C3 botulinum toxin substrate 3b [K07861]
  cdc42l2 (125259709): cell division cycle 42 like 2 isoform X1 [K04393]
  cdc42l (125280834): cell division cycle 42, like [K04393]
  cdc42 (125256283): cell division control protein 42 homolog isoform X1 [K04393]
  tradd (125264677): tumor necrosis factor receptor type 1-associated DEATH domain protein [K03171]
  casp3a (125272552): caspase-3a [K02187; EC 3.4.22.56]
  casp3b (125266884): caspase-3b [K02187; EC 3.4.22.56]
  traf2a (125266535): TNF receptor-associated factor 2 isoform X1 [K03173; EC 2.3.2.27]
  125266915: LOW QUALITY PROTEIN: TNF receptor-associated factor 2 [K03173; EC 2.3.2.27]
  traf2b (125267992): TNF receptor-associated factor 2 [K03173; EC 2.3.2.27]
  daxx (125275682): death domain-associated protein 6 isoform X1 [K02308]
  myd88 (125257785): myeloid differentiation primary response protein MyD88 [K04729]
  irak1 (125279927): interleukin-1 receptor-associated kinase 1 isoform X1 [K04730; EC 2.7.11.1]
  irak4 (125247671): interleukin-1 receptor-associated kinase 4 [K04733; EC 2.7.11.1]
  traf6 (125265141): TNF receptor-associated factor 6 [K03175; EC 2.3.2.27]
  gadd45ga (125279667): growth arrest and DNA-damage-inducible, gamma a [K04402]
  125253299: growth arrest and DNA damage-inducible protein GADD45 gamma-like [K04402]
  gadd45ab (125273851): growth arrest and DNA-damage-inducible, alpha, b [K04402]
  gadd45aa (125251021): growth arrest and DNA-damage-inducible, alpha, a [K04402]
  gadd45ba (125256835): growth arrest and DNA-damage-inducible, beta a [K04402]
  gadd45bb (125251371): growth arrest and DNA-damage-inducible, beta b [K04402]
  125253301: growth arrest and DNA damage-inducible protein GADD45 gamma [K04402]
  tab1 (125274426): TGF-beta-activated kinase 1 and MAP3K7-binding protein 1 isoform X1 [K04403]
  tab2 (125278955): TGF-beta-activated kinase 1 and MAP3K7-binding protein 2 isoform X1 [K04404]
  ecsit (125265449): evolutionarily conserved signaling intermediate in Toll pathway, mitochondrial [K04405]
  map4k3b (125268703): mitogen-activated protein kinase kinase kinase kinase 3 isoform X1 [K04406; EC 2.7.11.1]
  map4k3a (125256862): mitogen-activated protein kinase kinase kinase kinase 3 isoform X1 [K04406; EC 2.7.11.1]
  si:zfos-2326c3.2 (125261079): misshapen-like kinase 1 isoform X1 [K04407; EC 2.7.11.1]
  pak1 (125254068): serine/threonine-protein kinase PAK 1 isoform X1 [K04409; EC 2.7.11.1]
  pak2b (125263180): serine/threonine-protein kinase PAK 2b isoform X1 [K04410; EC 2.7.11.1]
  pak2a (125251357): serine/threonine-protein kinase PAK 2a [K04410; EC 2.7.11.1]
  stk3 (125274865): serine/threonine-protein kinase 3 [K04412]
  map4k6 (125252873): mitogen-activated protein kinase kinase kinase kinase 6 [K04414; EC 2.7.11.1]
  map4k2 (125265440): mitogen-activated protein kinase kinase kinase kinase 2 isoform X1 [K04414; EC 2.7.11.1]
  map3k8 (125255242): mitogen-activated protein kinase kinase kinase 8 [K04415; EC 2.7.11.25]
  map3k1 (125255879): mitogen-activated protein kinase kinase kinase 1 isoform X1 [K04416; EC 2.7.11.25]
  125264245: mitogen-activated protein kinase kinase kinase 11 [K04419; EC 2.7.11.25]
  map3k2 (125274238): mitogen-activated protein kinase kinase kinase 2 [K04420; EC 2.7.11.25]
  map3k3 (125276864): mitogen-activated protein kinase kinase kinase 3 [K04421; EC 2.7.11.25]
  map3k22 (125257583): mitogen-activated protein kinase kinase kinase 22 [K04421; EC 2.7.11.25]
  map3k9 (125277287): mitogen-activated protein kinase kinase kinase 9 [K04417; EC 2.7.11.25]
  map3k10 (125254091): mitogen-activated protein kinase kinase kinase 10 isoform X1 [K04418; EC 2.7.11.25]
  map3k21 (125276863): mitogen-activated protein kinase kinase kinase 21 isoform X1 [K17534; EC 2.7.11.25]
  map3k12 (125269670): mitogen-activated protein kinase kinase kinase 12 [K04423; EC 2.7.11.25]
  map3k13 (125270788): mitogen-activated protein kinase kinase kinase 13 isoform X1 [K04422; EC 2.7.11.25]
  125274155: protein kinase Npk isoform X1 [K04424; EC 2.7.11.25]
  map3k20a (125269809): mitogen-activated protein kinase kinase kinase 20 isoform X1 [K04424; EC 2.7.11.25]
  si:ch211-1i11.3 (125242985): mitogen-activated protein kinase kinase kinase 5 isoform X1 [K04426; EC 2.7.11.25]
  map3k5 (125278830): mitogen-activated protein kinase kinase kinase 5 isoform X1 [K04426; EC 2.7.11.25]
  map3k7 (125278037): mitogen-activated protein kinase kinase kinase 7 isoform X1 [K04427; EC 2.7.11.25]
  map3k4 (125277165): mitogen-activated protein kinase kinase kinase 4 isoform X1 [K04428; EC 2.7.11.25]
  taok2a (125278504): serine/threonine-protein kinase TAO2 isoform X1 [K04429; EC 2.7.11.1]
  taok1b (125252578): serine/threonine-protein kinase TAO1 [K04429; EC 2.7.11.1]
  taok1a (125248121): serine/threonine-protein kinase TAO1 [K04429; EC 2.7.11.1]
  taok3b (125266802): serine/threonine-protein kinase TAO3 isoform X1 [K04429; EC 2.7.11.1]
  taok3a (125267367): serine/threonine-protein kinase TAO3 [K04429; EC 2.7.11.1]
  taok2b (125255606): serine/threonine-protein kinase TAO2 isoform X1 [K04429; EC 2.7.11.1]
  map2k4a (125274581): dual specificity mitogen-activated protein kinase kinase 4a isoform X1 [K04430; EC 2.7.12.2]
  map2k4b (125255358): dual specificity mitogen-activated protein kinase kinase 4b isoform X1 [K04430; EC 2.7.12.2]
  map2k7 (125272001): dual specificity mitogen-activated protein kinase kinase 7 isoform X1 [K04431; EC 2.7.12.2]
  map2k6 (125255310): dual specificity mitogen-activated protein kinase kinase 6 [K04433; EC 2.7.12.2]
  mapk8ip1b (125265742): C-Jun-amino-terminal kinase-interacting protein 1 [K04434]
  mapk8ip1a (125247612): C-Jun-amino-terminal kinase-interacting protein 1a isoform X1 [K04434]
  mapk8ip2 (125254442): C-Jun-amino-terminal kinase-interacting protein 2 isoform X1 [K04435]
  mapk8ip3 (125279227): C-Jun-amino-terminal kinase-interacting protein 3 isoform X1 [K04436]
  flna (125259569): filamin-A [K04437]
  crkl (125252400): crk-like protein [K04438]
  crk (125248369): adapter molecule crk [K04438]
  arrb2b (125264588): arrestin, beta 2b [K04439]
  arrb1 (125249630): beta-arrestin-1 [K04439]
  arrb2a (125260080): arrestin, beta 2a isoform X1 [K04439]
  mapk9 (125252240): mitogen-activated protein kinase 9 isoform X1 [K04440; EC 2.7.11.24]
  mapk10 (125252441): mitogen-activated protein kinase 10 isoform X1 [K04440; EC 2.7.11.24]
  mapk8b (125255077): mitogen-activated protein kinase 8 isoform X1 [K04440; EC 2.7.11.24]
  mapk8a (125277047): mitogen-activated protein kinase 8 isoform X1 [K04440; EC 2.7.11.24]
  mapk13 (125279668): mitogen-activated protein kinase 13 [K04441; EC 2.7.11.24]
  mapk12b (125246180): mitogen-activated protein kinase 12b isoform X1 [K04441; EC 2.7.11.24]
  mapk11 (125246181): mitogen-activated protein kinase 11 isoform X1 [K04441; EC 2.7.11.24]
  mapk14a (125279793): mitogen-activated protein kinase 14A isoform X1 [K04441; EC 2.7.11.24]
  mapk12a (125254075): mitogen-activated protein kinase 12 [K04441; EC 2.7.11.24]
  mapk14b (125257055): LOW QUALITY PROTEIN: mitogen-activated protein kinase 14B [K04441; EC 2.7.11.24]
  zgc:171775 (125260456): STKc_p38 domain-containing protein [K04441; EC 2.7.11.24]
  mapkapk5 (125267626): MAP kinase-activated protein kinase 5 [K04442; EC 2.7.11.1]
  mapkapk2b (125280223): MAP kinase-activated protein kinase 2b [K04443; EC 2.7.11.1]
  mapkapk2a (125256441): MAP kinase-activated protein kinase 2 [K04443; EC 2.7.11.1]
  mapkapk3 (125256230): MAP kinase-activated protein kinase 3 [K04444; EC 2.7.11.1]
  rps6ka5 (125269375): ribosomal protein S6 kinase alpha-5 [K04445; EC 2.7.11.1]
  rps6ka4 (125267757): ribosomal protein S6 kinase alpha-4 [K16510; EC 2.7.11.1]
  cdc25b (125276581): M-phase inducer phosphatase 2 [K05866; EC 3.1.3.48]
  nfatc1 (125275441): nuclear factor of activated T-cells, cytoplasmic 1 isoform X1 [K04446]
  nfatc3a (125264815): LOW QUALITY PROTEIN: nuclear factor of activated T-cells, cytoplasmic 3 [K17333]
  nfatc3b (125247411): nuclear factor of activated T-cells, cytoplasmic 3 isoform X1 [K17333]
  jun (125279071): transcription factor AP-1 [K04448]
  june (125266201): LOW QUALITY PROTEIN: junE proto-oncogene, AP-1 transcription factor subunit [K04448]
  jund (125250608): transcription factor jun-D [K04449]
  atf2 (125269821): cyclic AMP-dependent transcription factor ATF-2 isoform X1 [K04450]
  125265599: cellular tumor antigen p53-like [K04451]
  tp53 (125266618): cellular tumor antigen p53 isoform X1 [K04451]
  ddit3 (125273397): DNA damage-inducible transcript 3 protein [K04452]
  max (125277965): protein max isoform X1 [K04453]
  mef2ca (125262373): myocyte enhancer factor 2ca isoform X1 [K04454]
  mef2cb (125267473): myocyte enhancer factor 2cb isoform X1 [K04454]
  hspb1 (125266299): heat shock protein beta-1 [K04455]
  hspb15 (125267091): heat shock protein, alpha-crystallin-related, b15 [K04455]
  akt2l (125262568): v-akt murine thymoma viral oncogene homolog 2, like [K04456; EC 2.7.11.1]
  125278141: RAC-alpha serine/threonine-protein kinase [K04456; EC 2.7.11.1]
  akt3b (125271808): RAC-gamma serine/threonine-protein kinase [K04456; EC 2.7.11.1]
  akt2 (125253756): RAC-beta serine/threonine-protein kinase [K04456; EC 2.7.11.1]
  akt1 (125269260): RAC-alpha serine/threonine-protein kinase [K04456; EC 2.7.11.1]
  akt3a (125276757): RAC-gamma serine/threonine-protein kinase [K04456; EC 2.7.11.1]
  ppm1ab (125277780): LOW QUALITY PROTEIN: protein phosphatase, Mg2+/Mn2+ dependent, 1Ab [K04457; EC 3.1.3.16]
  ppm1nb (125253184): protein phosphatase, Mg2+/Mn2+ dependent, 1Nb (putative) [K04457; EC 3.1.3.16]
  ppm1na (125248963): protein phosphatase, Mg2+/Mn2+ dependent, 1Na (putative) [K04457; EC 3.1.3.16]
  ppm1aa (125277067): protein phosphatase 1A isoform X1 [K04457; EC 3.1.3.16]
  ptprr (125245718): tyrosine-protein phosphatase non-receptor type 7 [K04458; EC 3.1.3.48]
  ptpn5 (125264984): tyrosine-protein phosphatase non-receptor type 5 isoform X1 [K18018; EC 3.1.3.48]
  dusp1 (125259015): dual specificity protein phosphatase 1 [K21278; EC 3.1.3.16, 3.1.3.48]
  dusp4 (125252740): dual specificity protein phosphatase 4 [K04459; EC 3.1.3.16, 3.1.3.48]
  dusp16 (125245407): dual specificity protein phosphatase 16 [K04459; EC 3.1.3.16, 3.1.3.48]
  dusp2 (125280102): LOW QUALITY PROTEIN: dual specificity protein phosphatase 2 [K04459; EC 3.1.3.16, 3.1.3.48]
  dusp5 (125253493): dual specificity protein phosphatase 5 [K04459; EC 3.1.3.16, 3.1.3.48]
  dusp8a (125247957): dual specificity protein phosphatase 8 isoform X1 [K04459; EC 3.1.3.16, 3.1.3.48]
  dusp7 (125256247): dual specificity protein phosphatase 7 [K04459; EC 3.1.3.16, 3.1.3.48]
  dusp6 (125247340): dual specificity protein phosphatase 6 [K21946; EC 3.1.3.16, 3.1.3.48]
  dusp10 (125278557): dual specificity protein phosphatase 10 [K20216; EC 3.1.3.16, 3.1.3.48]
  dusp3b (125271128): dual specificity protein phosphatase 3b [K17614; EC 3.1.3.16, 3.1.3.48]
  dusp3a (125255595): dual specificity protein phosphatase 3 [K17614; EC 3.1.3.16, 3.1.3.48]
  ppp5c (125248312): serine/threonine-protein phosphatase 5 [K04460; EC 3.1.3.16]
  ppm1bb (125254975): protein phosphatase 1bb isoform X1 [K04461; EC 3.1.3.16]
  ppm1ba (125276768): protein phosphatase 1B isoform X1 [K04461; EC 3.1.3.16]
  hspa8 (125262170): heat shock cognate 71 kDa protein [K03283]
  125278887: heat shock 70 kDa protein-like [K03283]
  125279678: LOW QUALITY PROTEIN: heat shock 70 kDa protein-like [K03283]
  125279684: heat shock 70 kDa protein [K03283]
  125279692: heat shock 70 kDa protein [K03283]
  125279699: heat shock 70 kDa protein [K03283]
  hspa1b (125279821): heat shock 70 kDa protein-like [K03283]
  hsc70 (125248508): heat shock cognate 71 kDa protein [K03283]
  125275396: heat shock 70 kDa protein [K03283]
  125275403: heat shock 70 kDa protein [K03283]
  125275406: heat shock 70 kDa protein [K03283]
  hspa8b (125249726): heat shock protein family A (Hsp70) member 8b [K03283]
  mecom (125248870): MDS1 and EVI1 complex locus protein EVI1-A isoform X1 [K04462; EC 2.1.1.367]
  map2k5 (125264788): dual specificity mitogen-activated protein kinase kinase 5 isoform X1 [K04463; EC 2.7.12.2]
  mapk7 (125255330): LOW QUALITY PROTEIN: mitogen-activated protein kinase 7 [K04464; EC 2.7.11.24]
  nr4a1 (125260026): nuclear receptor subfamily 4 group A member 1 isoform X1 [K04465]
  map3k14b (125258494): uncharacterized protein LOC125258494 isoform X1 [K04466; EC 2.7.11.25]
  map3k14a (125272060): mitogen-activated protein kinase kinase kinase 14 isoform X1 [K04466; EC 2.7.11.25]
  chuk (125276913): inhibitor of nuclear factor kappa-B kinase subunit alpha [K04467; EC 2.7.11.10]
  ikbkb (125279685): inhibitor of nuclear factor kappa-B kinase subunit beta [K07209; EC 2.7.11.10]
  ikbkg (125260117): NF-kappa-B essential modulator isoform X1 [K07210]
  nlk1 (125278531): nemo-like kinase, type 1 [K04468; EC 2.7.11.24]
  nlk2 (125249494): serine/threonine-protein kinase NLK [K04468; EC 2.7.11.24]
  nfkb1 (125259295): nuclear factor NF-kappa-B p105 subunit isoform X1 [K02580]
  125276828: nuclear factor NF-kappa-B p100 subunit-like isoform X1 [K04469]
  rela (125264241): transcription factor p65 isoform X1 [K04735]
  relb (125248777): transcription factor RelB [K09253]

## Compounds on the reference map, across all species
Calcium cation; Diacylglycerol; Lipopolysaccharide; 3',5'-Cyclic AMP; D-myo-Inositol 1,4,5-trisphosphate

The pathway described above: MAPK signaling pathway - Megalobrama amblycephala (Wuchang bream)
KEGG pathway mamb04010

## Related pathways
  Phosphatidylinositol signaling system; Cell cycle; p53 signaling pathway; Apoptosis; Wnt signaling pathway
